Protein homeostasis > proteolysis > metallopeptidase activities > FtsH endopeptidase activities > FtsH mitochondrial protease complexes
Musa acuminata, MapMan bin assignment (PLAZA 5.0)

Identifier: 19.4.5.8.1
Parent bin: Protein homeostasis > proteolysis > metallopeptidase activities > FtsH endopeptidase activities
Child terms with annotated genes: Protein homeostasis > proteolysis > metallopeptidase activities > FtsH endopeptidase activities > FtsH mitochondrial protease complexes > component FtsH4/11 (4); Protein homeostasis > proteolysis > metallopeptidase activities > FtsH endopeptidase activities > FtsH mitochondrial protease complexes > FtsH3/10 matrix-AAA protease heterodimers (5)

Protein homeostasis > proteolysis > metallopeptidase activities > FtsH endopeptidase activities > FtsH mitochondrial protease complexes > component FtsH4/11 (4):
Ma04_g08520 Ma04_g15700 Ma04_g24960 Ma05_g09320

Protein homeostasis > proteolysis > metallopeptidase activities > FtsH endopeptidase activities > FtsH mitochondrial protease complexes > FtsH3/10 matrix-AAA protease heterodimers (5):
Ma03_g21070, Ma06_g35250, Ma09_g03350, Ma07_g20010, Ma11_g22410
